One subsystem of EMBL GEMs Pseudomonas zeshuii KACC 15471, a genome-scale metabolic model of Pseudomonas zeshuii KACC 15471: 30 reactions and 21 genes.
The model file names no subsystems; reactions are grouped by the subsystem or pathway that their identifiers have in BiGG, VMH, KEGG or MetaCyc, so a group may be only a fragment of its pathway.

- L-alanine-L-glutamate + H2O → L-Alanine + L-Glutamate in the cytosol. L-alanyl-gamma-L-glutamate peptidase (EC 3.4.13.18), encoded by WP_010795925.1.
- H2O + Two disacharide linked murein units, tripeptide crosslinked tetrapeptide (A2pm->D-ala) (middle of chain) → Two linked disacharide tetrapeptide and tripeptide murein units (uncrosslinked, middle of chain) in the periplasm. Murein D,D-endopeptidase (murein3px4p) (periplasm), encoded by WP_010795075.1 or WP_037030611.1.
- Two linked disacharide tetrapeptide and tripeptide murein units (uncrosslinked, middle of chain) → N-Acetyl-D-glucosamine(anhydrous)N-Acetylmuramyl-tripeptide + N-Acetyl-D-glucosamine(anhydrous)N-Acetylmuramyl-tetrapeptide in the periplasm. Murein lytic transglycosylase (murein4p3p) (periplasm), encoded by WP_010794864.1 or WP_010796624.1 or WP_010797691.1 or WP_037030091.1 or WP_073449562.1.
- N-Acetyl-D-glucosamine(anhydrous)N-Acetylmuramyl-tripeptide [periplasm] + H+ [periplasm] → N-Acetyl-D-glucosamine(anhydrous)N-Acetylmuramyl-tripeptide [cytosol] + H+ [cytosol]. GlcNAc-anhMurNAc tripeptide transport in via proton symport (periplasm), encoded by WP_010795298.1.
- N-Acetyl-D-glucosamine(anhydrous)N-Acetylmuramyl-tripeptide + H2O → L-alanine-D-glutamate-meso-2,6-diaminoheptanedioate + N-Acetyl-D-glucosamine(anhydrous)N-Acetylmuramic acid in the cytosol. N-Acetyl-D-glucosamine(anhydrous)N-Acetylmuramyl-tripeptide amidase, encoded by WP_010797211.1.
- L-alanine-D-glutamate-meso-2,6-diaminoheptanedioate + ATP + UDP-N-acetylmuramate → ADP + H+ + Phosphate + UDP-N-acetylmuramoyl-L-alanyl-D-gamma-glutamyl-meso-2,6-diaminopimelate in the cytosol. UDP-N-acetylmuramate:L-alanyl-gamma-D-glutamyl-meso-diaminopimelate ligase, encoded by WP_010796894.1.
- N-Acetyl-D-glucosamine(anhydrous)N-Acetylmuramic acid + H2O → N-Acetyl-D-glucosamine + 1,6-anhydrous-N-Acetylmuramate in the cytosol. N-Acetyl-D-glucosamine(anhydrous)N-Acetylmuramyl beta -1,4-N-acetylglucosaminidase, encoded by WP_010797703.1.
- N-Acetyl-D-glucosamine + ATP → N-Acetyl-D-glucosamine 6-phosphate + ADP + H+ in the cytosol. N-acetylglucosamine kinase (EC 2.7.1.59), no gene assigned.
- 1,6-anhydrous-N-Acetylmuramate + ATP + H2O → N-acetylmuramate 6-phosphate + ADP + H+ in the cytosol. 1,6-anhydrous-N-Acetylmuramate kinase, encoded by WP_010795954.1.
- N-Acetyl-D-glucosamine(anhydrous)N-Acetylmuramyl-tripeptide + H2O → N-Acetyl-D-glucosamine + 1,6-anhydrous-N-Acetylmuramyl-tripeptide in the cytosol. N-Acetyl-D-glucosamine(anhydrous)N-Acetylmuramyl-tripeptide beta -1,4-N-acetylglucosaminidase, encoded by WP_010797703.1.
- 1,6-anhydrous-N-Acetylmuramyl-tripeptide + H2O → L-alanine-D-glutamate-meso-2,6-diaminoheptanedioate + 1,6-anhydrous-N-Acetylmuramate in the cytosol. Anhydrous-N-Acetylmuramyl-tripeptide amidase, encoded by WP_010797211.1.
- N-Acetyl-D-glucosamine(anhydrous)N-Acetylmuramyl-tetrapeptide + H2O → L-alanine-D-glutamate-meso-2,6-diaminoheptanedioate-D-alanine + N-Acetyl-D-glucosamine(anhydrous)N-Acetylmuramic acid in the periplasm. N-Acetyl-D-glucosamine(anhydrous)N-Acetylmuramyl-tetrapeptide amidase (periplasm), encoded by WP_010795557.1.
- ATP [cytosol] + H2O [cytosol] + L-alanine-D-glutamate-meso-2,6-diaminoheptanedioate-D-alanine [periplasm] → L-alanine-D-glutamate-meso-2,6-diaminoheptanedioate-D-alanine [cytosol] + ADP [cytosol] + H+ [cytosol] + Phosphate [cytosol]. Tetrapeptide (LalaDgluMdapDala) transport via ABC system (periplasm), no gene assigned.
- L-alanine-D-glutamate-meso-2,6-diaminoheptanedioate-D-alanine + H2O → L-alanine-D-glutamate-meso-2,6-diaminoheptanedioate + D-Alanine in the cytosol. Tetrapeptide L,D-carboxypeptidase, encoded by WP_073450023.1.
- L-alanine-D-glutamate-meso-2,6-diaminoheptanedioate-D-alanine + ATP + UDP-N-acetylmuramate → ADP + H+ + Phosphate + UDP-N-acetylmuramoyl-L-alanyl-D-gamma-glutamyl-meso-2,6-diaminopimelate-D-alanine in the cytosol. UDP-N-acetylmuramate:L-alanyl-gamma-D-glutamyl-meso-diaminopimelate-D-alanine ligase, encoded by WP_010796894.1.
- H2O + UDP-N-acetylmuramoyl-L-alanyl-D-gamma-glutamyl-meso-2,6-diaminopimelate-D-alanine → D-Alanine + UDP-N-acetylmuramoyl-L-alanyl-D-gamma-glutamyl-meso-2,6-diaminopimelate in the cytosol. UDP-N-acetylmuramoyl-L-alanyl-D-gamma-glutamyl-meso-2,6-diaminopimelate-D-alanine L,D-carboxypeptidase, encoded by WP_073450023.1.
- N-Acetyl-D-glucosamine(anhydrous)N-Acetylmuramic acid [periplasm] + H+ [periplasm] → N-Acetyl-D-glucosamine(anhydrous)N-Acetylmuramic acid [cytosol] + H+ [cytosol]. GlcNAc-anhMurNAc transport in via proton symport (periplasm), encoded by WP_010795298.1.
- N-Acetyl-D-glucosamine(anhydrous)N-Acetylmuramyl-tetrapeptide [periplasm] + H+ [periplasm] → N-Acetyl-D-glucosamine(anhydrous)N-Acetylmuramyl-tetrapeptide [cytosol] + H+ [cytosol]. GlcNAc-anhMurNAc tetrapeptide transport in via proton symport (periplasm), encoded by WP_010795298.1.
- N-Acetyl-D-glucosamine(anhydrous)N-Acetylmuramyl-tetrapeptide + H2O → L-alanine-D-glutamate-meso-2,6-diaminoheptanedioate-D-alanine + N-Acetyl-D-glucosamine(anhydrous)N-Acetylmuramic acid in the cytosol. N-Acetyl-D-glucosamine(anhydrous)N-Acetylmuramyl-tetrapeptide amidase, encoded by WP_010797211.1.
- N-Acetyl-D-glucosamine(anhydrous)N-Acetylmuramyl-tetrapeptide + H2O → D-Alanine + N-Acetyl-D-glucosamine(anhydrous)N-Acetylmuramyl-tripeptide in the cytosol. N-Acetyl-D-glucosamine(anhydrous)N-Acetylmuramyl-tetrapeptide L,D-carboxypeptidase, encoded by WP_073450023.1.
- N-Acetyl-D-glucosamine(anhydrous)N-Acetylmuramyl-tetrapeptide + H2O → N-Acetyl-D-glucosamine + 1,6-anhydrous-N-Acetylmuramyl-tetrapeptide in the cytosol. N-Acetyl-D-glucosamine(anhydrous)N-Acetylmuramyl-tetrapeptide beta -1,4-N-acetylglucosaminidase, encoded by WP_010797703.1.
- 1,6-anhydrous-N-Acetylmuramyl-tetrapeptide + H2O → L-alanine-D-glutamate-meso-2,6-diaminoheptanedioate-D-alanine + 1,6-anhydrous-N-Acetylmuramate in the cytosol. Anhydrous-N-Acetylmuramyl-tetrapeptide amidase, encoded by WP_010797211.1.
- 1,6-anhydrous-N-Acetylmuramyl-tetrapeptide + H2O → D-Alanine + 1,6-anhydrous-N-Acetylmuramyl-tripeptide in the cytosol. Anhydrous-N-Acetylmuramyl-tetrapeptide L,D-carboxypeptidase, encoded by WP_073450023.1.
- H2O + Two disacharide linked murein units, pentapeptide crosslinked tetrapeptide (A2pm->D-ala) (middle of chain) → Two linked disacharide pentapeptide and tetrapeptide murein units (uncrosslinked, middle of chain) in the periplasm. Murein D,D-endopeptidase (murein5px4p) (periplasm), encoded by WP_010795075.1 or WP_037030611.1.
- H2O + Three disacharide linked murein units (tetrapeptide crosslinked tetrapeptide (A2pm->D-ala) & tetrapeptide corsslinked tetrapeptide (A2pm->D-ala)) (middle of chain) → Three disacharide linked murein units (tetrapeptide crosslinked tetrapeptide (A2pm->D-ala), one uncrosslinked tetrapaptide) (middle of chain) in the periplasm. Murein D,D-endopeptidase (murein4px4px4p) (periplasm), encoded by WP_010795075.1 or WP_037030611.1.
- Three disacharide linked murein units (tetrapeptide crosslinked tetrapeptide (A2pm->D-ala), one uncrosslinked tetrapaptide) (middle of chain) → N-Acetyl-D-glucosamine(anhydrous)N-Acetylmuramyl-tetrapeptide + Two disacharide linked murein units, tetrapeptide corsslinked tetrapeptide (A2pm->D-ala) (middle of chain) in the periplasm. Murein lytic transglycosylase (murein4px4p4p) (periplasm), encoded by WP_010794864.1 or WP_010796624.1 or WP_010797691.1 or WP_037030091.1 or WP_073449562.1.
- H2O + Two disacharide linked murein units, tetrapeptide corsslinked tetrapeptide (A2pm->D-ala) (middle of chain) → Two linked disacharide tetrapeptide murein units (uncrosslinked, middle of chain) in the periplasm. Murein D,D-endopeptidase (murein4px4p) (periplasm), encoded by WP_010795075.1 or WP_037030611.1.
- Two linked disacharide tetrapeptide murein units (uncrosslinked, middle of chain) → 2 N-Acetyl-D-glucosamine(anhydrous)N-Acetylmuramyl-tetrapeptide in the periplasm. Murein lytic transglycosylase (murein4p4p) (periplasm), encoded by WP_010794864.1 or WP_010796624.1 or WP_010797691.1 or WP_037030091.1 or WP_073449562.1.
- H2O + Two disacharide linked murein units, pentapeptide corsslinked tripeptide (A2pm->A2pm) (middle of chain) → Two linked disacharide pentapeptide and tripeptide murein units (uncrosslinked, middle of chain) in the periplasm. Murein L,D-endopeptidase (murein5px3p) (periplasm), encoded by WP_010796139.1 or WP_010796994.1 or WP_010796995.1 or WP_010797350.1 or WP_010797726.1 or WP_010798940.1.
- Two linked disacharide tripeptide murein units (uncrosslinked, middle of chain) → 2 N-Acetyl-D-glucosamine(anhydrous)N-Acetylmuramyl-tripeptide in the periplasm. Murein lytic transglycosylase (murein3p3p) (periplasm), encoded by WP_010794864.1 or WP_010796624.1 or WP_010797691.1 or WP_037030091.1 or WP_073449562.1.

Subsystem: Murein Recycling